Acetylcholine Neurotransmitter Release Cycle

Organism: Mus musculus
Source: Reactome R-MMU-264642; GO: neurotransmitter transport (GO:0006836)

Inferred computationally, by protein orthology, from the curated human pathway; names of forms and residue numbers follow that pathway's proteins.

Parent pathway: Neurotransmitter release cycle

Evidence (PubMed): 18029057

Steps in order:

Step 1: Sodium- and chloride-dependent choline transport by CHT
Reaction: Na+ [extracellular region] + Cl- [extracellular region] + Cho [extracellular region] -> Cho [cytosol] + Cl- [cytosol] + Na+ [cytosol]
Catalysed by: SLC5A7 [plasma membrane], choline transmembrane transporter activity
Where:
  Cho = choline
Evidence (PubMed): 11027560, 11068039
Next: step 2

Step 2: Synthesis of o-acetylcholine
Reaction: Cho + Ac-CoA -> CoA-SH + AcCho
Takes place in: cytosol
Catalysed by: CHAT, choline O-acetyltransferase activity (EC 2.3.1.6)
Where:
  Ac-CoA = acetyl-CoA(4-)
  CoA-SH = coenzyme A(4-)
  AcCho = acetylcholine
Evidence (PubMed): 1339386
Follows, from another pathway: PC is hydrolyzed to PA and choline by PLD1/2 (in Synthesis of PA); CTL1-5 can mediate the uptake of choline (in Synthesis of PC); PCho is dephosphorylated to Cho by PHOSPHO1 (in Synthesis of PC)
Next: step 3

Step 3: Loading of acetylcholine in synaptic vesicles
Reaction: Empty Acetylcholine Synaptic Vesicle [cytosol] + 2 H+ [clathrin-sculpted acetylcholine transport vesicle lumen] + AcCho [cytosol] -> 2 H+ [cytosol] + Acetylcholine Loaded Synaptic Vesicle [cytosol]
Catalysed by: Slc18a3 [clathrin-sculpted acetylcholine transport vesicle membrane], acetylcholine transmembrane transporter activity
Where:
  Empty Acetylcholine Synaptic Vesicle = complex of Vamp2, Slc18a3, SYT1, RAB3A
  Acetylcholine Loaded Synaptic Vesicle = complex of Vamp2, acetylcholine, Slc18a3, SYT1, RAB3A
Evidence (PubMed): 8071310
Next: step 4

Step 4: Acetylcholine synaptic vesicle docking and priming
Reaction: STX1A [plasma membrane] + RIMS1:UNC13B:BZRAP1:Alpha-liprin [plasma membrane] + SNAP25 {S-palmitoyl-L-cysteine at 85, S-palmitoyl-L-cysteine at 88, S-palmitoyl-L-cysteine at 90, S-palmitoyl-L-cysteine at 92} [plasma membrane] + Acetylcholine Loaded Synaptic Vesicle [cytosol] + STXBP1-1 [cytosol] + CPLX1 [cytosol] -> Docked acetylcholine loaded Synaptic Vesicle [plasma membrane]
Catalysed by: Acetylcholine Loaded Synaptic Vesicle [cytosol], SNARE binding
Where:
  RIMS1:UNC13B:BZRAP1:Alpha-liprin = complex of RIMS1, Tspoap1, Alpha-liprins, UNC13B
  Alpha-liprins = any of PPFIA1, PPFIA2, PPFIA3, PPFIA4
  Docked acetylcholine loaded Synaptic Vesicle = complex of STX1A, RIMS1:UNC13B:BZRAP1:Alpha-liprin, SNAP25 {S-palmitoyl-L-cysteine at 85, S-palmitoyl-L-cysteine at 88, S-palmitoyl-L-cysteine at 90, S-palmitoyl-L-cysteine at 92}, Acetylcholine Loaded Synaptic Vesicle, STXBP1-1, CPLX1
Evidence (PubMed): 15935055, 17301226, 17989281, 9701566, 10440375
Follows, from another pathway: L-Glutamate loading of synaptic vesicle (in Glutamate Neurotransmitter Release Cycle)
Next: step 5

Step 5: Release of acetylcholine at the synapse
Reaction: Docked acetylcholine loaded Synaptic Vesicle [plasma membrane] -> RIMS1:UNC13B:BZRAP1:Alpha-liprin [plasma membrane] + SYT1 [plasma membrane] + RAB3A [plasma membrane] + SNARE complex [plasma membrane] + Slc18a3 [plasma membrane] + STXBP1-1 [cytosol] + CPLX1 [cytosol] + AcCho [extracellular region]
Catalysed by: Docked acetylcholine loaded Synaptic Vesicle [plasma membrane], SNARE binding
Where:
  SNARE complex = complex of STX1A, SNAP25 {S-palmitoyl-L-cysteine at 85, S-palmitoyl-L-cysteine at 88, S-palmitoyl-L-cysteine at 90, S-palmitoyl-L-cysteine at 92}, VAMP2
Evidence (PubMed): 16990140, 12519779, 17891149, 17478680
Follows, from another pathway: Ca2+ influx through voltage gated Ca2+ channels (in Presynaptic depolarization and calcium channel opening)

Participating genes (17): Chat, Cplx1, Ppfia1, Ppfia2, Ppfia3, Ppfia4, Rab3a, Rims1, Slc18a3, Slc5a7, Snap25, Stx1a, Stxbp1, Syt1, Tspoap1, Unc13b, Vamp2